Kalax.0501s0014 targets (part 1 of 5)
Kalanchoe marnieriana, PlantRegMap

Method: promoter scan with the factor's binding motif, no further support

Genes with the motif in their promoter (7635):
Kalax.0001s0002, Kalax.0001s0010, Kalax.0001s0030, Kalax.0001s0033, Kalax.0001s0045, Kalax.0001s0053, Kalax.0001s0055, Kalax.0001s0081, Kalax.0001s0082, Kalax.0001s0086, Kalax.0001s0087, Kalax.0001s0090, Kalax.0001s0092, Kalax.0001s0093, Kalax.0001s0097, Kalax.0001s0108, Kalax.0001s0123, Kalax.0001s0126, Kalax.0001s0130, Kalax.0001s0132, Kalax.0001s0141, Kalax.0001s0144, Kalax.0001s0149, Kalax.0001s0150, Kalax.0001s0162,
Kalax.0001s0169, Kalax.0001s0171, Kalax.0001s0186, Kalax.0001s0189, Kalax.0001s0197, Kalax.0001s0199, Kalax.0001s0220, Kalax.0001s0229, Kalax.0001s0240, Kalax.0001s0248, Kalax.0001s0250, Kalax.0001s0268, Kalax.0001s0270, Kalax.0001s0278, Kalax.0002s0019, Kalax.0002s0021, Kalax.0002s0024, Kalax.0002s0034, Kalax.0002s0038, Kalax.0002s0039, Kalax.0002s0046, Kalax.0002s0060, Kalax.0002s0069, Kalax.0002s0074, Kalax.0002s0081,
Kalax.0002s0085, Kalax.0002s0087, Kalax.0002s0091, Kalax.0002s0092, Kalax.0002s0095, Kalax.0002s0103, Kalax.0002s0108, Kalax.0002s0118, Kalax.0002s0119, Kalax.0002s0123, Kalax.0002s0127, Kalax.0002s0133, Kalax.0002s0134, Kalax.0002s0135, Kalax.0002s0155, Kalax.0002s0156, Kalax.0002s0161, Kalax.0002s0162, Kalax.0002s0173, Kalax.0002s0201, Kalax.0002s0203, Kalax.0002s0229, Kalax.0002s0238, Kalax.0002s0260, Kalax.0002s0263,
Kalax.0002s0264, Kalax.0002s0265, Kalax.0002s0267, Kalax.0002s0268, Kalax.0002s0282, Kalax.0002s0284, Kalax.0002s0286, Kalax.0002s0289, Kalax.0002s0292, Kalax.0002s0298, Kalax.0002s0306, Kalax.0002s0312, Kalax.0002s0327, Kalax.0002s0334, Kalax.0003s0002, Kalax.0003s0003, Kalax.0003s0006, Kalax.0003s0007, Kalax.0003s0008, Kalax.0003s0018, Kalax.0003s0024, Kalax.0003s0036, Kalax.0003s0040, Kalax.0003s0041, Kalax.0003s0054,
Kalax.0003s0067, Kalax.0003s0071, Kalax.0003s0076, Kalax.0003s0087, Kalax.0003s0103, Kalax.0003s0113, Kalax.0003s0124, Kalax.0003s0130, Kalax.0003s0132, Kalax.0003s0137, Kalax.0003s0153, Kalax.0003s0158, Kalax.0003s0177, Kalax.0003s0195, Kalax.0003s0196, Kalax.0003s0198, Kalax.0003s0222, Kalax.0003s0229, Kalax.0003s0232, Kalax.0003s0234, Kalax.0003s0235, Kalax.0003s0238, Kalax.0003s0241, Kalax.0003s0243, Kalax.0003s0259,
Kalax.0003s0260, Kalax.0003s0266, Kalax.0003s0267, Kalax.0003s0268, Kalax.0003s0274, Kalax.0003s0294, Kalax.0004s0018, Kalax.0004s0019, Kalax.0004s0040, Kalax.0004s0048, Kalax.0004s0049, Kalax.0004s0050, Kalax.0004s0059, Kalax.0004s0067, Kalax.0004s0074, Kalax.0004s0075, Kalax.0004s0077, Kalax.0004s0108, Kalax.0004s0122, Kalax.0004s0148, Kalax.0004s0149, Kalax.0004s0150, Kalax.0004s0176, Kalax.0004s0178, Kalax.0004s0189,
Kalax.0004s0190, Kalax.0004s0200, Kalax.0004s0203, Kalax.0004s0216, Kalax.0004s0225, Kalax.0004s0227, Kalax.0004s0238, Kalax.0004s0241, Kalax.0004s0243, Kalax.0004s0249, Kalax.0004s0256, Kalax.0004s0264, Kalax.0004s0267, Kalax.0004s0273, Kalax.0004s0276, Kalax.0004s0281, Kalax.0004s0284, Kalax.0004s0297, Kalax.0004s0301, Kalax.0004s0310, Kalax.0004s0319, Kalax.0004s0325, Kalax.0004s0332, Kalax.0005s0005, Kalax.0005s0012,
Kalax.0005s0019, Kalax.0005s0036, Kalax.0005s0048, Kalax.0005s0053, Kalax.0005s0082, Kalax.0005s0094, Kalax.0005s0095, Kalax.0005s0100, Kalax.0005s0104, Kalax.0005s0108, Kalax.0005s0118, Kalax.0005s0119, Kalax.0005s0125, Kalax.0005s0128, Kalax.0005s0143, Kalax.0005s0145, Kalax.0005s0147, Kalax.0005s0148, Kalax.0005s0150, Kalax.0005s0152, Kalax.0005s0153, Kalax.0005s0156, Kalax.0005s0159, Kalax.0005s0165, Kalax.0005s0184,
Kalax.0005s0194, Kalax.0005s0198, Kalax.0005s0202, Kalax.0005s0203, Kalax.0005s0213, Kalax.0005s0222, Kalax.0005s0223, Kalax.0005s0231, Kalax.0005s0237, Kalax.0005s0243, Kalax.0005s0245, Kalax.0005s0250, Kalax.0005s0255, Kalax.0005s0256, Kalax.0005s0258, Kalax.0005s0260, Kalax.0005s0263, Kalax.0005s0265, Kalax.0005s0279, Kalax.0005s0280, Kalax.0005s0282, Kalax.0005s0285, Kalax.0005s0291, Kalax.0005s0297, Kalax.0005s0299,
Kalax.0005s0303, Kalax.0006s0005, Kalax.0006s0010, Kalax.0006s0011, Kalax.0006s0019, Kalax.0006s0026, Kalax.0006s0027, Kalax.0006s0047, Kalax.0006s0049, Kalax.0006s0050, Kalax.0006s0051, Kalax.0006s0056, Kalax.0006s0058, Kalax.0006s0062, Kalax.0006s0069, Kalax.0006s0070, Kalax.0006s0080, Kalax.0006s0083, Kalax.0006s0100, Kalax.0006s0108, Kalax.0006s0109, Kalax.0006s0121, Kalax.0006s0123, Kalax.0006s0140, Kalax.0006s0141,
Kalax.0006s0149, Kalax.0006s0150, Kalax.0006s0153, Kalax.0006s0154, Kalax.0006s0156, Kalax.0006s0160, Kalax.0006s0168, Kalax.0006s0177, Kalax.0006s0181, Kalax.0006s0186, Kalax.0006s0189, Kalax.0006s0192, Kalax.0006s0221, Kalax.0006s0223, Kalax.0006s0229, Kalax.0006s0238, Kalax.0006s0251, Kalax.0006s0256, Kalax.0006s0259, Kalax.0006s0269, Kalax.0006s0274, Kalax.0006s0278, Kalax.0006s0283, Kalax.0007s0003, Kalax.0007s0004,
Kalax.0007s0007, Kalax.0007s0014, Kalax.0007s0030, Kalax.0007s0033, Kalax.0007s0038, Kalax.0007s0040, Kalax.0007s0052, Kalax.0007s0067, Kalax.0007s0072, Kalax.0007s0089, Kalax.0007s0092, Kalax.0007s0093, Kalax.0007s0101, Kalax.0007s0110, Kalax.0007s0119, Kalax.0007s0134, Kalax.0007s0135, Kalax.0007s0139, Kalax.0007s0146, Kalax.0007s0147, Kalax.0007s0149, Kalax.0007s0151, Kalax.0007s0154, Kalax.0007s0157, Kalax.0007s0158,
Kalax.0007s0159, Kalax.0007s0167, Kalax.0007s0174, Kalax.0007s0195, Kalax.0007s0209, Kalax.0007s0213, Kalax.0007s0220, Kalax.0008s0002, Kalax.0008s0008, Kalax.0008s0021, Kalax.0008s0027, Kalax.0008s0031, Kalax.0008s0033, Kalax.0008s0047, Kalax.0008s0048, Kalax.0008s0056, Kalax.0008s0062, Kalax.0008s0066, Kalax.0008s0078, Kalax.0008s0079, Kalax.0008s0101, Kalax.0008s0105, Kalax.0008s0107, Kalax.0008s0108, Kalax.0008s0116,
Kalax.0008s0118, Kalax.0008s0124, Kalax.0008s0125, Kalax.0008s0126, Kalax.0008s0135, Kalax.0008s0138, Kalax.0008s0144, Kalax.0008s0151, Kalax.0008s0152, Kalax.0008s0154, Kalax.0008s0158, Kalax.0008s0159, Kalax.0008s0162, Kalax.0008s0183, Kalax.0008s0193, Kalax.0008s0197, Kalax.0008s0198, Kalax.0008s0203, Kalax.0008s0211, Kalax.0008s0214, Kalax.0009s0005, Kalax.0009s0010, Kalax.0009s0012, Kalax.0009s0027, Kalax.0009s0030,
Kalax.0009s0036, Kalax.0009s0040, Kalax.0009s0041, Kalax.0009s0048, Kalax.0009s0051, Kalax.0009s0053, Kalax.0009s0055, Kalax.0009s0060, Kalax.0009s0061, Kalax.0009s0069, Kalax.0009s0072, Kalax.0009s0076, Kalax.0009s0081, Kalax.0009s0091, Kalax.0009s0093, Kalax.0009s0107, Kalax.0009s0110, Kalax.0009s0113, Kalax.0009s0126, Kalax.0009s0135, Kalax.0009s0137, Kalax.0009s0144, Kalax.0009s0145, Kalax.0009s0147, Kalax.0009s0156,
Kalax.0009s0159, Kalax.0009s0184, Kalax.0009s0186, Kalax.0009s0192, Kalax.0009s0195, Kalax.0009s0209, Kalax.0009s0232, Kalax.0009s0251, Kalax.0009s0261, Kalax.0009s0269, Kalax.0009s0291, Kalax.0010s0016, Kalax.0010s0019, Kalax.0010s0034, Kalax.0010s0039, Kalax.0010s0041, Kalax.0010s0047, Kalax.0010s0075, Kalax.0010s0092, Kalax.0010s0093, Kalax.0010s0105, Kalax.0010s0107, Kalax.0010s0115, Kalax.0010s0122, Kalax.0010s0123,
Kalax.0010s0125, Kalax.0010s0129, Kalax.0010s0140, Kalax.0010s0143, Kalax.0010s0147, Kalax.0010s0150, Kalax.0010s0151, Kalax.0010s0152, Kalax.0010s0154, Kalax.0010s0157, Kalax.0010s0159, Kalax.0010s0190, Kalax.0010s0195, Kalax.0010s0196, Kalax.0010s0206, Kalax.0010s0218, Kalax.0010s0233, Kalax.0010s0237, Kalax.0010s0261, Kalax.0010s0264, Kalax.0010s0272, Kalax.0010s0274, Kalax.0010s0275, Kalax.0010s0284, Kalax.0011s0004,
Kalax.0011s0011, Kalax.0011s0015, Kalax.0011s0021, Kalax.0011s0028, Kalax.0011s0030, Kalax.0011s0035, Kalax.0011s0036, Kalax.0011s0039, Kalax.0011s0042, Kalax.0011s0046, Kalax.0011s0054, Kalax.0011s0058, Kalax.0011s0062, Kalax.0011s0066, Kalax.0011s0076, Kalax.0011s0104, Kalax.0011s0106, Kalax.0011s0117, Kalax.0011s0123, Kalax.0011s0133, Kalax.0011s0138, Kalax.0011s0171, Kalax.0011s0172, Kalax.0011s0181, Kalax.0011s0188,
Kalax.0011s0193, Kalax.0011s0199, Kalax.0011s0208, Kalax.0011s0213, Kalax.0012s0007, Kalax.0012s0010, Kalax.0012s0011, Kalax.0012s0015, Kalax.0012s0017, Kalax.0012s0026, Kalax.0012s0043, Kalax.0012s0044, Kalax.0012s0060, Kalax.0012s0066, Kalax.0012s0079, Kalax.0012s0080, Kalax.0012s0081, Kalax.0012s0084, Kalax.0012s0085, Kalax.0012s0086, Kalax.0012s0088, Kalax.0012s0089, Kalax.0012s0096, Kalax.0012s0104, Kalax.0012s0109,
Kalax.0012s0115, Kalax.0012s0117, Kalax.0012s0123, Kalax.0012s0125, Kalax.0012s0156, Kalax.0012s0168, Kalax.0012s0183, Kalax.0012s0185, Kalax.0012s0186, Kalax.0012s0190, Kalax.0012s0191, Kalax.0012s0194, Kalax.0012s0195, Kalax.0012s0202, Kalax.0012s0203, Kalax.0012s0204, Kalax.0012s0206, Kalax.0012s0210, Kalax.0012s0215, Kalax.0012s0218, Kalax.0012s0221, Kalax.0012s0243, Kalax.0012s0247, Kalax.0012s0258, Kalax.0012s0261,
Kalax.0013s0005, Kalax.0013s0046, Kalax.0013s0059, Kalax.0013s0061, Kalax.0013s0071, Kalax.0013s0076, Kalax.0013s0077, Kalax.0013s0079, Kalax.0013s0086, Kalax.0013s0087, Kalax.0013s0092, Kalax.0013s0100, Kalax.0013s0101, Kalax.0013s0104, Kalax.0013s0107, Kalax.0013s0111, Kalax.0013s0112, Kalax.0013s0127, Kalax.0013s0131, Kalax.0013s0132, Kalax.0013s0137, Kalax.0013s0138, Kalax.0013s0140, Kalax.0013s0144, Kalax.0013s0152,
Kalax.0013s0163, Kalax.0013s0174, Kalax.0013s0177, Kalax.0013s0179, Kalax.0013s0186, Kalax.0013s0187, Kalax.0013s0188, Kalax.0013s0190, Kalax.0013s0196, Kalax.0013s0201, Kalax.0013s0204, Kalax.0013s0208, Kalax.0013s0213, Kalax.0013s0226, Kalax.0014s0002, Kalax.0014s0003, Kalax.0014s0007, Kalax.0014s0015, Kalax.0014s0030, Kalax.0014s0035, Kalax.0014s0038, Kalax.0014s0052, Kalax.0014s0064, Kalax.0014s0067, Kalax.0014s0075,
Kalax.0014s0076, Kalax.0014s0100, Kalax.0014s0102, Kalax.0014s0103, Kalax.0014s0120, Kalax.0014s0136, Kalax.0014s0140, Kalax.0014s0141, Kalax.0014s0143, Kalax.0014s0145, Kalax.0014s0149, Kalax.0014s0152, Kalax.0014s0157, Kalax.0014s0160, Kalax.0014s0175, Kalax.0014s0177, Kalax.0014s0179, Kalax.0014s0181, Kalax.0014s0196, Kalax.0015s0001, Kalax.0015s0003, Kalax.0015s0008, Kalax.0015s0009, Kalax.0015s0025, Kalax.0015s0079,
Kalax.0015s0106, Kalax.0015s0110, Kalax.0015s0117, Kalax.0015s0122, Kalax.0015s0130, Kalax.0015s0132, Kalax.0015s0137, Kalax.0015s0139, Kalax.0015s0156, Kalax.0015s0157, Kalax.0015s0161, Kalax.0015s0169, Kalax.0015s0195, Kalax.0015s0197, Kalax.0015s0204, Kalax.0015s0207, Kalax.0016s0002, Kalax.0016s0006, Kalax.0016s0009, Kalax.0016s0011, Kalax.0016s0021, Kalax.0016s0026, Kalax.0016s0033, Kalax.0016s0047, Kalax.0016s0048,
Kalax.0016s0059, Kalax.0016s0060, Kalax.0016s0061, Kalax.0016s0070, Kalax.0016s0073, Kalax.0016s0076, Kalax.0016s0077, Kalax.0016s0078, Kalax.0016s0087, Kalax.0016s0091, Kalax.0016s0099, Kalax.0016s0102, Kalax.0016s0108, Kalax.0016s0114, Kalax.0016s0121, Kalax.0016s0122, Kalax.0016s0123, Kalax.0016s0126, Kalax.0016s0128, Kalax.0016s0150, Kalax.0016s0158, Kalax.0016s0161, Kalax.0016s0162, Kalax.0016s0163, Kalax.0016s0169,
Kalax.0016s0174, Kalax.0016s0177, Kalax.0016s0183, Kalax.0016s0216, Kalax.0016s0221, Kalax.0016s0225, Kalax.0016s0232, Kalax.0016s0237, Kalax.0017s0001, Kalax.0017s0006, Kalax.0017s0014, Kalax.0017s0021, Kalax.0017s0022, Kalax.0017s0026, Kalax.0017s0032, Kalax.0017s0034, Kalax.0017s0039, Kalax.0017s0041, Kalax.0017s0043, Kalax.0017s0045, Kalax.0017s0050, Kalax.0017s0068, Kalax.0017s0073, Kalax.0017s0077, Kalax.0017s0080,
Kalax.0017s0082, Kalax.0017s0083, Kalax.0017s0102, Kalax.0017s0109, Kalax.0017s0114, Kalax.0017s0115, Kalax.0017s0117, Kalax.0017s0120, Kalax.0017s0127, Kalax.0017s0129, Kalax.0017s0151, Kalax.0017s0158, Kalax.0017s0160, Kalax.0017s0169, Kalax.0017s0185, Kalax.0017s0191, Kalax.0017s0192, Kalax.0017s0209, Kalax.0017s0224, Kalax.0018s0004, Kalax.0018s0018, Kalax.0018s0024, Kalax.0018s0036, Kalax.0018s0046, Kalax.0018s0047,
Kalax.0018s0054, Kalax.0018s0064, Kalax.0018s0065, Kalax.0018s0073, Kalax.0018s0085, Kalax.0018s0092, Kalax.0018s0093, Kalax.0018s0101, Kalax.0018s0104, Kalax.0018s0106, Kalax.0018s0110, Kalax.0018s0112, Kalax.0018s0116, Kalax.0018s0119, Kalax.0018s0132, Kalax.0018s0133, Kalax.0018s0134, Kalax.0018s0142, Kalax.0018s0143, Kalax.0018s0146, Kalax.0018s0152, Kalax.0018s0153, Kalax.0018s0161, Kalax.0018s0163, Kalax.0018s0167,
Kalax.0018s0173, Kalax.0018s0183, Kalax.0018s0192, Kalax.0019s0006, Kalax.0019s0025, Kalax.0019s0026, Kalax.0019s0035, Kalax.0019s0036, Kalax.0019s0050, Kalax.0019s0057, Kalax.0019s0058, Kalax.0019s0060, Kalax.0019s0064, Kalax.0019s0077, Kalax.0019s0080, Kalax.0019s0086, Kalax.0019s0103, Kalax.0019s0116, Kalax.0019s0121, Kalax.0019s0131, Kalax.0019s0136, Kalax.0019s0141, Kalax.0019s0144, Kalax.0019s0154, Kalax.0019s0160,
Kalax.0019s0162, Kalax.0019s0167, Kalax.0020s0012, Kalax.0020s0014, Kalax.0020s0017, Kalax.0020s0020, Kalax.0020s0036, Kalax.0020s0046, Kalax.0020s0047, Kalax.0020s0074, Kalax.0020s0084, Kalax.0020s0093, Kalax.0020s0098, Kalax.0020s0108, Kalax.0020s0111, Kalax.0020s0112, Kalax.0020s0119, Kalax.0020s0120, Kalax.0020s0123, Kalax.0020s0137, Kalax.0020s0146, Kalax.0020s0151, Kalax.0020s0184, Kalax.0020s0187, Kalax.0020s0196,
Kalax.0020s0207, Kalax.0020s0213, Kalax.0021s0001, Kalax.0021s0002, Kalax.0021s0010, Kalax.0021s0023, Kalax.0021s0029, Kalax.0021s0034, Kalax.0021s0038, Kalax.0021s0058, Kalax.0021s0060, Kalax.0021s0068, Kalax.0021s0073, Kalax.0021s0076, Kalax.0021s0085, Kalax.0021s0092, Kalax.0021s0101, Kalax.0021s0109, Kalax.0021s0115, Kalax.0021s0117, Kalax.0021s0119, Kalax.0021s0146, Kalax.0022s0006, Kalax.0022s0009, Kalax.0022s0031,
Kalax.0022s0033, Kalax.0022s0034, Kalax.0022s0039, Kalax.0022s0045, Kalax.0022s0051, Kalax.0022s0074, Kalax.0022s0077, Kalax.0022s0080, Kalax.0022s0081, Kalax.0022s0083, Kalax.0022s0093, Kalax.0022s0110, Kalax.0022s0118, Kalax.0022s0119, Kalax.0022s0121, Kalax.0022s0127, Kalax.0022s0129, Kalax.0022s0130, Kalax.0022s0134, Kalax.0022s0137, Kalax.0022s0146, Kalax.0022s0150, Kalax.0022s0153, Kalax.0022s0159, Kalax.0022s0160,
Kalax.0022s0163, Kalax.0022s0179, Kalax.0022s0184, Kalax.0022s0191, Kalax.0022s0193, Kalax.0022s0209, Kalax.0023s0001, Kalax.0023s0011, Kalax.0023s0041, Kalax.0023s0044, Kalax.0023s0050, Kalax.0023s0055, Kalax.0023s0061, Kalax.0023s0064, Kalax.0023s0070, Kalax.0023s0072, Kalax.0023s0093, Kalax.0023s0097, Kalax.0023s0101, Kalax.0023s0121, Kalax.0023s0122, Kalax.0023s0123, Kalax.0024s0004, Kalax.0024s0005, Kalax.0024s0022,
Kalax.0024s0024, Kalax.0024s0025, Kalax.0024s0026, Kalax.0024s0027, Kalax.0024s0029, Kalax.0024s0034, Kalax.0024s0045, Kalax.0024s0047, Kalax.0024s0050, Kalax.0024s0053, Kalax.0024s0054, Kalax.0024s0060, Kalax.0024s0061, Kalax.0024s0074, Kalax.0024s0075, Kalax.0024s0081, Kalax.0024s0086, Kalax.0024s0090, Kalax.0024s0091, Kalax.0024s0098, Kalax.0024s0113, Kalax.0024s0117, Kalax.0024s0121, Kalax.0024s0127, Kalax.0024s0133,
Kalax.0024s0134, Kalax.0024s0140, Kalax.0024s0142, Kalax.0024s0156, Kalax.0024s0164, Kalax.0024s0174, Kalax.0024s0179, Kalax.0025s0001, Kalax.0025s0005, Kalax.0025s0014, Kalax.0025s0015, Kalax.0025s0020, Kalax.0025s0041, Kalax.0025s0054, Kalax.0025s0065, Kalax.0025s0071, Kalax.0025s0075, Kalax.0025s0088, Kalax.0025s0093, Kalax.0025s0109, Kalax.0025s0121, Kalax.0025s0122, Kalax.0025s0129, Kalax.0025s0131, Kalax.0025s0133,
Kalax.0025s0134, Kalax.0025s0135, Kalax.0025s0141, Kalax.0026s0003, Kalax.0026s0013, Kalax.0026s0017, Kalax.0026s0022, Kalax.0026s0023, Kalax.0026s0028, Kalax.0026s0039, Kalax.0026s0047, Kalax.0026s0058, Kalax.0026s0061, Kalax.0026s0094, Kalax.0026s0118, Kalax.0026s0125, Kalax.0026s0126, Kalax.0026s0128, Kalax.0026s0130, Kalax.0026s0146, Kalax.0026s0149, Kalax.0026s0150, Kalax.0026s0152, Kalax.0026s0157, Kalax.0026s0177,
Kalax.0026s0185, Kalax.0026s0189, Kalax.0026s0191, Kalax.0026s0193, Kalax.0026s0198, Kalax.0027s0002, Kalax.0027s0004, Kalax.0027s0016, Kalax.0027s0017, Kalax.0027s0026, Kalax.0027s0028, Kalax.0027s0040, Kalax.0027s0042, Kalax.0027s0044, Kalax.0027s0049, Kalax.0027s0050, Kalax.0027s0054, Kalax.0027s0055, Kalax.0027s0087, Kalax.0027s0091, Kalax.0027s0093, Kalax.0027s0095, Kalax.0027s0096, Kalax.0027s0099, Kalax.0027s0100,
Kalax.0027s0108, Kalax.0027s0118, Kalax.0027s0127, Kalax.0027s0129, Kalax.0027s0134, Kalax.0027s0139, Kalax.0027s0140, Kalax.0027s0142, Kalax.0027s0143, Kalax.0027s0147, Kalax.0027s0153, Kalax.0027s0154, Kalax.0027s0161, Kalax.0027s0166, Kalax.0028s0046, Kalax.0028s0048, Kalax.0028s0049, Kalax.0028s0051, Kalax.0028s0058, Kalax.0028s0064, Kalax.0028s0084, Kalax.0028s0085, Kalax.0028s0089, Kalax.0028s0105, Kalax.0028s0109,
Kalax.0028s0121, Kalax.0028s0124, Kalax.0028s0139, Kalax.0028s0140, Kalax.0028s0141, Kalax.0028s0145, Kalax.0028s0156, Kalax.0028s0161, Kalax.0028s0162, Kalax.0028s0163, Kalax.0028s0167, Kalax.0028s0173, Kalax.0028s0175, Kalax.0028s0189, Kalax.0028s0190, Kalax.0028s0197, Kalax.0028s0202, Kalax.0029s0012, Kalax.0029s0016, Kalax.0029s0032, Kalax.0029s0035, Kalax.0029s0042, Kalax.0029s0045, Kalax.0029s0049, Kalax.0029s0054,
Kalax.0029s0059, Kalax.0029s0060, Kalax.0029s0067, Kalax.0029s0070, Kalax.0029s0071, Kalax.0029s0075, Kalax.0029s0076, Kalax.0029s0089, Kalax.0029s0090, Kalax.0029s0096, Kalax.0029s0119, Kalax.0029s0130, Kalax.0029s0138, Kalax.0029s0149, Kalax.0029s0156, Kalax.0029s0157, Kalax.0029s0164, Kalax.0029s0168, Kalax.0030s0004, Kalax.0030s0005, Kalax.0030s0014, Kalax.0030s0018, Kalax.0030s0019, Kalax.0030s0025, Kalax.0030s0038,
Kalax.0030s0045, Kalax.0030s0060, Kalax.0030s0062, Kalax.0030s0063, Kalax.0030s0068, Kalax.0030s0069, Kalax.0030s0072, Kalax.0030s0079, Kalax.0030s0096, Kalax.0030s0100, Kalax.0030s0104, Kalax.0030s0105, Kalax.0030s0106, Kalax.0030s0121, Kalax.0030s0125, Kalax.0030s0126, Kalax.0030s0130, Kalax.0030s0131, Kalax.0030s0132, Kalax.0030s0135, Kalax.0030s0145, Kalax.0030s0146, Kalax.0030s0147, Kalax.0030s0148, Kalax.0030s0149,
Kalax.0031s0004, Kalax.0031s0009, Kalax.0031s0010, Kalax.0031s0017, Kalax.0031s0018, Kalax.0031s0020, Kalax.0031s0022, Kalax.0031s0032, Kalax.0031s0037, Kalax.0031s0045, Kalax.0031s0047, Kalax.0031s0061, Kalax.0031s0063, Kalax.0031s0071, Kalax.0031s0074, Kalax.0031s0085, Kalax.0031s0089, Kalax.0031s0090, Kalax.0031s0095, Kalax.0031s0096, Kalax.0031s0097, Kalax.0031s0105, Kalax.0031s0107, Kalax.0031s0114, Kalax.0031s0117,
Kalax.0031s0125, Kalax.0031s0126, Kalax.0031s0127, Kalax.0031s0135, Kalax.0031s0136, Kalax.0031s0149, Kalax.0032s0010, Kalax.0032s0011, Kalax.0032s0025, Kalax.0032s0030, Kalax.0032s0033, Kalax.0032s0034, Kalax.0032s0041, Kalax.0032s0048, Kalax.0032s0059, Kalax.0032s0061, Kalax.0032s0062, Kalax.0032s0067, Kalax.0032s0074, Kalax.0032s0075, Kalax.0032s0076, Kalax.0032s0080, Kalax.0032s0085, Kalax.0032s0094, Kalax.0032s0095,
Kalax.0032s0098, Kalax.0032s0101, Kalax.0032s0103, Kalax.0032s0108, Kalax.0032s0110, Kalax.0032s0116, Kalax.0032s0119, Kalax.0032s0120, Kalax.0032s0130, Kalax.0032s0141, Kalax.0032s0143, Kalax.0032s0155, Kalax.0032s0160, Kalax.0032s0162, Kalax.0033s0001, Kalax.0033s0013, Kalax.0033s0025, Kalax.0033s0036, Kalax.0033s0055, Kalax.0033s0056, Kalax.0033s0058, Kalax.0033s0059, Kalax.0033s0067, Kalax.0033s0075, Kalax.0033s0076,
Kalax.0033s0077, Kalax.0033s0078, Kalax.0033s0079, Kalax.0033s0090, Kalax.0033s0093, Kalax.0033s0097, Kalax.0033s0101, Kalax.0033s0115, Kalax.0033s0123, Kalax.0033s0128, Kalax.0033s0135, Kalax.0033s0139, Kalax.0033s0151, Kalax.0033s0152, Kalax.0033s0154, Kalax.0034s0001, Kalax.0034s0005, Kalax.0034s0011, Kalax.0034s0012, Kalax.0034s0018, Kalax.0034s0021, Kalax.0034s0022, Kalax.0034s0030, Kalax.0034s0032, Kalax.0034s0043,
Kalax.0034s0046, Kalax.0034s0058, Kalax.0034s0060, Kalax.0034s0063, Kalax.0034s0064, Kalax.0034s0067, Kalax.0034s0069, Kalax.0034s0071, Kalax.0034s0076, Kalax.0034s0089, Kalax.0034s0092, Kalax.0034s0093, Kalax.0034s0098, Kalax.0034s0099, Kalax.0034s0110, Kalax.0034s0114, Kalax.0034s0115, Kalax.0034s0124, Kalax.0034s0125, Kalax.0034s0128, Kalax.0034s0136, Kalax.0034s0150, Kalax.0034s0152, Kalax.0034s0153, Kalax.0034s0154,
Kalax.0034s0157, Kalax.0034s0158, Kalax.0034s0160, Kalax.0034s0161, Kalax.0034s0164, Kalax.0034s0173, Kalax.0034s0182, Kalax.0034s0183, Kalax.0034s0187, Kalax.0034s0192, Kalax.0034s0193, Kalax.0034s0194, Kalax.0035s0025, Kalax.0035s0033, Kalax.0035s0036, Kalax.0035s0039, Kalax.0035s0041, Kalax.0035s0042, Kalax.0035s0043, Kalax.0035s0058, Kalax.0035s0066, Kalax.0035s0079, Kalax.0035s0083, Kalax.0035s0091, Kalax.0035s0111,
Kalax.0035s0114, Kalax.0035s0118, Kalax.0035s0125, Kalax.0035s0126, Kalax.0035s0128, Kalax.0035s0137, Kalax.0036s0003, Kalax.0036s0005, Kalax.0036s0006, Kalax.0036s0018, Kalax.0036s0026, Kalax.0036s0031, Kalax.0036s0032, Kalax.0036s0046, Kalax.0036s0047, Kalax.0036s0055, Kalax.0036s0062, Kalax.0036s0067, Kalax.0036s0071, Kalax.0036s0082, Kalax.0036s0084, Kalax.0036s0086, Kalax.0036s0096, Kalax.0036s0098, Kalax.0036s0103,
Kalax.0036s0113, Kalax.0036s0115, Kalax.0036s0116, Kalax.0036s0122, Kalax.0036s0132, Kalax.0036s0133, Kalax.0036s0136, Kalax.0036s0140, Kalax.0036s0141, Kalax.0036s0163, Kalax.0037s0005, Kalax.0037s0011, Kalax.0037s0014, Kalax.0037s0016, Kalax.0037s0021, Kalax.0037s0022, Kalax.0037s0040, Kalax.0037s0056, Kalax.0037s0060, Kalax.0037s0069, Kalax.0037s0072, Kalax.0037s0074, Kalax.0037s0079, Kalax.0037s0090, Kalax.0037s0095,
Kalax.0037s0099, Kalax.0037s0102, Kalax.0037s0107, Kalax.0037s0117, Kalax.0037s0119, Kalax.0037s0122, Kalax.0037s0128, Kalax.0037s0143, Kalax.0037s0146, Kalax.0037s0148, Kalax.0037s0152, Kalax.0038s0005, Kalax.0038s0008, Kalax.0038s0015, Kalax.0038s0016, Kalax.0038s0018, Kalax.0038s0019, Kalax.0038s0020, Kalax.0038s0025, Kalax.0038s0037, Kalax.0038s0038, Kalax.0038s0041, Kalax.0038s0042, Kalax.0038s0049, Kalax.0038s0052,
Kalax.0038s0066, Kalax.0038s0070, Kalax.0038s0079, Kalax.0038s0083, Kalax.0038s0086, Kalax.0038s0089, Kalax.0038s0098, Kalax.0038s0100, Kalax.0038s0110, Kalax.0038s0115, Kalax.0038s0120, Kalax.0038s0128, Kalax.0038s0130, Kalax.0038s0135, Kalax.0038s0136, Kalax.0038s0138, Kalax.0038s0158, Kalax.0038s0172, Kalax.0038s0183, Kalax.0038s0184, Kalax.0039s0027, Kalax.0039s0031, Kalax.0039s0034, Kalax.0039s0040, Kalax.0039s0041,
Kalax.0039s0047, Kalax.0039s0049, Kalax.0039s0064, Kalax.0039s0072, Kalax.0039s0077, Kalax.0039s0078, Kalax.0039s0091, Kalax.0039s0094, Kalax.0039s0095, Kalax.0039s0098, Kalax.0039s0104, Kalax.0039s0107, Kalax.0039s0111, Kalax.0039s0120, Kalax.0039s0121, Kalax.0039s0130, Kalax.0039s0131, Kalax.0039s0135, Kalax.0039s0143, Kalax.0039s0148, Kalax.0039s0156, Kalax.0039s0159, Kalax.0039s0165, Kalax.0039s0168, Kalax.0039s0169,
Kalax.0039s0180, Kalax.0039s0184, Kalax.0040s0002, Kalax.0040s0003, Kalax.0040s0054, Kalax.0040s0065, Kalax.0040s0067, Kalax.0040s0076, Kalax.0040s0078, Kalax.0040s0088, Kalax.0040s0097, Kalax.0040s0099, Kalax.0040s0111, Kalax.0040s0114, Kalax.0040s0121, Kalax.0041s0019, Kalax.0041s0020, Kalax.0041s0039, Kalax.0041s0040, Kalax.0041s0042, Kalax.0041s0043, Kalax.0041s0054, Kalax.0041s0056, Kalax.0041s0057, Kalax.0041s0078,
Kalax.0041s0088, Kalax.0041s0096, Kalax.0041s0099, Kalax.0041s0102, Kalax.0041s0103, Kalax.0041s0104, Kalax.0041s0107, Kalax.0041s0127, Kalax.0041s0132, Kalax.0041s0138, Kalax.0041s0140, Kalax.0041s0142, Kalax.0042s0007, Kalax.0042s0011, Kalax.0042s0046, Kalax.0042s0050, Kalax.0042s0054, Kalax.0042s0057, Kalax.0042s0060, Kalax.0042s0067, Kalax.0042s0074, Kalax.0042s0077, Kalax.0042s0086, Kalax.0042s0097, Kalax.0042s0106,
Kalax.0042s0107, Kalax.0042s0110, Kalax.0042s0111, Kalax.0042s0113, Kalax.0042s0114, Kalax.0042s0120, Kalax.0042s0122, Kalax.0042s0124, Kalax.0042s0137, Kalax.0042s0138, Kalax.0042s0147, Kalax.0042s0153, Kalax.0042s0156, Kalax.0042s0157, Kalax.0042s0159, Kalax.0042s0162, Kalax.0043s0002, Kalax.0043s0003, Kalax.0043s0005, Kalax.0043s0010, Kalax.0043s0012, Kalax.0043s0020, Kalax.0043s0024, Kalax.0043s0047, Kalax.0043s0049,
Kalax.0043s0051, Kalax.0043s0055, Kalax.0043s0058, Kalax.0043s0067, Kalax.0043s0068, Kalax.0043s0071, Kalax.0043s0080, Kalax.0043s0081, Kalax.0043s0087, Kalax.0043s0092, Kalax.0043s0093, Kalax.0043s0109, Kalax.0043s0121, Kalax.0043s0135, Kalax.0044s0023, Kalax.0044s0027, Kalax.0044s0036, Kalax.0044s0041, Kalax.0044s0055, Kalax.0044s0057, Kalax.0044s0071, Kalax.0044s0080, Kalax.0044s0082, Kalax.0044s0084, Kalax.0044s0092,
Kalax.0044s0098, Kalax.0044s0101, Kalax.0044s0107, Kalax.0044s0111, Kalax.0044s0116, Kalax.0044s0120, Kalax.0044s0128, Kalax.0044s0140, Kalax.0044s0151, Kalax.0045s0006, Kalax.0045s0012, Kalax.0045s0015, Kalax.0045s0019, Kalax.0045s0023, Kalax.0045s0025, Kalax.0045s0027, Kalax.0045s0028, Kalax.0045s0032, Kalax.0045s0039, Kalax.0045s0041, Kalax.0045s0048, Kalax.0045s0049, Kalax.0045s0054, Kalax.0045s0055, Kalax.0045s0063,
Kalax.0045s0066, Kalax.0045s0072, Kalax.0045s0092, Kalax.0045s0101, Kalax.0045s0107, Kalax.0045s0110, Kalax.0045s0115, Kalax.0045s0131, Kalax.0045s0133, Kalax.0045s0148, Kalax.0045s0151, Kalax.0046s0004, Kalax.0046s0010, Kalax.0046s0017, Kalax.0046s0023, Kalax.0046s0027, Kalax.0046s0037, Kalax.0046s0038, Kalax.0046s0039, Kalax.0046s0048, Kalax.0046s0060, Kalax.0046s0098, Kalax.0046s0102, Kalax.0046s0104, Kalax.0046s0106,
Kalax.0047s0001, Kalax.0047s0036, Kalax.0047s0045, Kalax.0047s0053, Kalax.0047s0054, Kalax.0047s0056, Kalax.0047s0060, Kalax.0047s0061, Kalax.0047s0066, Kalax.0047s0069, Kalax.0047s0070, Kalax.0047s0074, Kalax.0047s0085, Kalax.0047s0092, Kalax.0047s0095, Kalax.0047s0097, Kalax.0047s0101, Kalax.0047s0104, Kalax.0047s0110, Kalax.0047s0116, Kalax.0048s0019, Kalax.0048s0024, Kalax.0048s0031, Kalax.0048s0044, Kalax.0048s0053,
Kalax.0048s0058, Kalax.0048s0069, Kalax.0048s0071, Kalax.0048s0078, Kalax.0048s0079, Kalax.0048s0083, Kalax.0048s0084, Kalax.0048s0091, Kalax.0048s0096, Kalax.0048s0104, Kalax.0049s0014, Kalax.0049s0020, Kalax.0049s0026, Kalax.0049s0029, Kalax.0049s0031, Kalax.0049s0036, Kalax.0049s0060, Kalax.0049s0066, Kalax.0049s0082, Kalax.0049s0085, Kalax.0049s0086, Kalax.0049s0088, Kalax.0049s0095, Kalax.0049s0097, Kalax.0049s0101,
Kalax.0049s0105, Kalax.0049s0128, Kalax.0049s0136, Kalax.0049s0138, Kalax.0049s0139, Kalax.0049s0140, Kalax.0049s0141, Kalax.0049s0146, Kalax.0049s0150, Kalax.0049s0151, Kalax.0050s0005, Kalax.0050s0027, Kalax.0050s0033, Kalax.0050s0046, Kalax.0050s0066, Kalax.0050s0068, Kalax.0050s0072, Kalax.0050s0083, Kalax.0050s0087, Kalax.0050s0094, Kalax.0050s0101, Kalax.0050s0103, Kalax.0050s0106, Kalax.0050s0111, Kalax.0051s0010
